Organism: Magnolia biondii
Source: MapMan bin assignment (PLAZA 5.0)

Factor (1):
MBI04_g30221_MAGBIO

Chaperone (3):
MBI04_g42541_MAGBIO, MBI16_g36496_MAGBIO, MBI16_g10453_MAGBIO

Chaperone (1):
MBI05_g37895_MAGBIO

MapMan bin: Coenzyme metabolism > iron-sulfur cluster assembly machinery > mitochondrial ISC system > transfer phase
Identifier: 7.11.2.2
Parent bin: Coenzyme metabolism > iron-sulfur cluster assembly machinery > mitochondrial ISC system
Child terms with annotated genes: Coenzyme metabolism > iron-sulfur cluster assembly machinery > mitochondrial ISC system > transfer phase > assembly factor (IBA57) (1); Coenzyme metabolism > iron-sulfur cluster assembly machinery > mitochondrial ISC system > transfer phase > chaperone (HSCA) (3); Coenzyme metabolism > iron-sulfur cluster assembly machinery > mitochondrial ISC system > transfer phase > chaperone (HSCB) (1)
